Transferases: transferring aldehyde or ketonic groups (EC 2.2) in the metabolic network rhea_CHLTE of Chlorobaculum tepidum (strain ATCC 49652 / DSM 12025 / NBRC 103806 / TLS) (Chlorobium tepidum)

- 2-succinyl-5-enolpyruvyl-6-hydroxy-3-cyclohexene-1-carboxylic-acid synthase: 2-oxoglutarate + H(+) + isochorismate <=> CO2 + 5-enolpyruvoyl-6-hydroxy-2-succinyl-cyclohex-3-ene-1-carboxylate [generic compartment 1]. Genes: CT1839. EC 2.2.1.9
- transaldolase: beta-D-fructose 6-phosphate + D-erythrose 4-phosphate <=> D-glyceraldehyde 3-phosphate + D-sedoheptulose 7-phosphate [generic compartment 1]. Genes: CT0010. EC 2.2.1.2
- 1-deoxy-D-xylulose-5-phosphate synthase: D-glyceraldehyde 3-phosphate + H(+) + pyruvate <=> CO2 + 1-deoxy-D-xylulose 5-phosphate [generic compartment 1]. Genes: CT0337. EC 2.2.1.7
